# Protein biosynthesis > mRNA quality control > NMD Nonsense-Mediated Decay

Organism: Cucumis sativus L.
Source: MapMan bin assignment (PLAZA 5.0)

Protein biosynthesis > mRNA quality control > NMD Nonsense-Mediated Decay > eRF1-eRF3 aberrant mRNA detection complex (3):
CsaV3_6G007620, CsaV3_1G007000, CsaV3_4G024700

Protein biosynthesis > mRNA quality control > NMD Nonsense-Mediated Decay > SMG1C protein kinase complex (3):
CsaV3_2G014290, CsaV3_3G015700, CsaV3_6G014380

Protein biosynthesis > mRNA quality control > NMD Nonsense-Mediated Decay > effector protein (UPF1) (1):
- CsaV3_3G002080

Protein biosynthesis > mRNA quality control > NMD Nonsense-Mediated Decay > co-effector protein (UPF2) (1):
- CsaV3_5G026020

Protein biosynthesis > mRNA quality control > NMD Nonsense-Mediated Decay > co-effector protein (UPF3) (1):
- CsaV3_5G040380

Protein biosynthesis > mRNA quality control > NMD Nonsense-Mediated Decay > effector protein (SMG7) (1):
- CsaV3_1G043450

Identifier: 17.3.2
Parent bin: Protein biosynthesis > mRNA quality control
Child terms with annotated genes: Protein biosynthesis > mRNA quality control > NMD Nonsense-Mediated Decay > eRF1-eRF3 aberrant mRNA detection complex (3); Protein biosynthesis > mRNA quality control > NMD Nonsense-Mediated Decay > SMG1C protein kinase complex (3); Protein biosynthesis > mRNA quality control > NMD Nonsense-Mediated Decay > effector protein (UPF1) (1); Protein biosynthesis > mRNA quality control > NMD Nonsense-Mediated Decay > co-effector protein (UPF2) (1); Protein biosynthesis > mRNA quality control > NMD Nonsense-Mediated Decay > co-effector protein (UPF3) (1); Protein biosynthesis > mRNA quality control > NMD Nonsense-Mediated Decay > effector protein (SMG7) (1)
